7998 (GEMsforTrophicLevels): Pyrimidine metabolism
Organism: Ictalurus punctatus
77 reactions and 77 genes.

- ADP + CTP ⇌ ATP + CDP in the mitochondria. HMR_4030 (EC 2.7.4.6), encoded by ENSIPUG00000006600 or ENSIPUG00000009418 or ENSIPUG00000012713 or ENSIPUG00000016631 or ENSIPUG00000018174 or ENSIPUG00000019549 or ENSIPUG00000023274. PMID 132087.
- ADP + dCTP ⇌ ATP + dCDP in the cytosol. HMR_4670 (EC 2.7.4.6), encoded by ENSIPUG00000006600 or ENSIPUG00000009418 or ENSIPUG00000012713 or ENSIPUG00000016631 or ENSIPUG00000018174 or ENSIPUG00000019549 or ENSIPUG00000023274. PMID 11768308, 2546816, 2832402.
- ATP + dUDP → ADP + dUTP in the mitochondria. HMR_4675 (EC 2.7.4.6), encoded by ENSIPUG00000006600 or ENSIPUG00000009418 or ENSIPUG00000012713 or ENSIPUG00000016631 or ENSIPUG00000018174 or ENSIPUG00000019549 or ENSIPUG00000023274. PMID 132087.
- dUTP + H2O → dUMP + H+ + PPi in the mitochondria. HMR_4643 (EC 3.6.1.23, 3.6.1.19), encoded by ENSIPUG00000012724 or ENSIPUG00000018847. PMID 8631816.
- dUTP + H2O + oxidized thioredoxin ⇌ thioredoxin + UTP in the mitochondria. HMR_6621 (EC 1.17.4.1), encoded by (ENSIPUG00000001867 and ENSIPUG00000021332 and ENSIPUG00000024380) or ((ENSIPUG00000007231 or ENSIPUG00000009504) and ENSIPUG00000001867 and ENSIPUG00000024380). PMID 6997299, 8483833.
- thioredoxin + UTP ⇌ dUTP + H2O + oxidized thioredoxin in the mitochondria. Ribonucleoside-Diphosphate Reductase (EC 1.17.4.1), no gene assigned. PMID 6997299, 8483833.
- dADP + dTTP ⇌ dATP + dTDP in the mitochondria. HMR_6615 (EC 2.7.4.6), encoded by ENSIPUG00000006600 or ENSIPUG00000009418 or ENSIPUG00000012713 or ENSIPUG00000016631 or ENSIPUG00000018174 or ENSIPUG00000019549 or ENSIPUG00000023274. PMID 3026468.
- dADP + dTDP ⇌ dATP + dTMP in the mitochondria. HMR_6612 (EC 2.7.4.9), encoded by ENSIPUG00000013714. PMID 8024690.
- dTMP + H2O → Pi + thymidine in the mitochondria. HMR_4484 (EC 3.1.3.5, 3.1.3.35), encoded by ENSIPUG00000001699 or ENSIPUG00000003571 or ENSIPUG00000008104 or ENSIPUG00000011972 or ENSIPUG00000017895 or ENSIPUG00000021856 or ENSIPUG00000023885. PMID 14235544, 15262124, 15990964.
- ATP + dTMP → ADP + dTDP in the mitochondria. DTMP Kinase in Mitochondria (EC 2.7.4.12, 2.7.4.13, 2.7.4.9), encoded by ENSIPUG00000013714. PMID 17403938.
- dADP + dTTP ⇌ dATP + dTDP in the nucleus. HMR_6616 (EC 2.7.4.6), encoded by ENSIPUG00000006600 or ENSIPUG00000009418 or ENSIPUG00000012713 or ENSIPUG00000016631 or ENSIPUG00000018174 or ENSIPUG00000019549 or ENSIPUG00000023274. PMID 3026468.
- dADP + dTDP ⇌ dATP + dTMP in the nucleus. HMR_6613 (EC 2.7.4.9), encoded by ENSIPUG00000013714. PMID 8024690.
- 2-methyl-3-oxopropanoate + alanine ⇌ D-3-amino-isobutanoate + pyruvate in the mitochondria. HMR_3793 (EC 2.6.1.40), encoded by ENSIPUG00000016201. PMID 5773299.
- H+ + NADPH + oxidized thioredoxin → NADP+ + thioredoxin in the cytosol. HMR_3931 (EC 1.8.1.9), encoded by ENSIPUG00000017765 or ENSIPUG00000023092. PMID 10462449, 11060283, 15110392.
- 2 ATP + glutamine + H2O + HCO3- → 2 ADP + carbamoyl-phosphate + glutamate + 2 H+ + Pi in the cytosol. HMR_4034 (EC 6.3.5.5), encoded by ENSIPUG00000002300. PMID 2472341, 29209, 8089153.
- H+ + N-carbamoyl-L-aspartate + Pi ⇌ aspartate + carbamoyl-phosphate in the cytosol. HMR_4050 (EC 2.1.3.2), encoded by ENSIPUG00000002300. PMID 13319326, 29209.
- H+ + orotidine-5-phosphate → CO2 + UMP in the cytosol. HMR_4036 (EC 4.1.1.23), encoded by ENSIPUG00000002984. PMID 856170, 8631878, 9042911.
- H2O + UMP → Pi + uridine in the cytosol. HMR_3970 (EC 3.1.3.5), encoded by ENSIPUG00000001699 or ENSIPUG00000003571 or ENSIPUG00000008104 or ENSIPUG00000011972 or ENSIPUG00000017895 or ENSIPUG00000021856 or ENSIPUG00000023885.
- ITP + uridine → H+ + IDP + UMP in the cytosol. HMR_3969 (EC 2.7.1.48), encoded by ENSIPUG00000002097 or ENSIPUG00000006985 or ENSIPUG00000011029.
- Pi + uridine ⇌ ribose-1-phosphate + uracil in the cytosol. HMR_4579 (EC 2.4.2.3), encoded by ENSIPUG00000001278 or ENSIPUG00000005549 or ENSIPUG00000009618 or ENSIPUG00000009716 or ENSIPUG00000011314. PMID 8339277.
- PRPP + uracil → PPi + UMP in the cytosol. HMR_4343 (EC 2.4.2.9), encoded by ENSIPUG00000015433.
- 5,6-Dihydrouracil + NADP+ ⇌ H+ + NADPH + uracil in the cytosol. HMR_4345 (EC 1.3.1.2), encoded by ENSIPUG00000009281. PMID 15450176, 8429016.
- H2O + pseudouridine-5-phosphate ⇌ ribose-5-phosphate + uracil in the cytosol. HMR_7744 (EC 4.2.1.70), encoded by ENSIPUG00000023879.
- ATP + uridine → ADP + H+ + UMP in the cytosol. HMR_5299 (EC 2.7.1.48), encoded by ENSIPUG00000002097 or ENSIPUG00000004997 or ENSIPUG00000006985 or ENSIPUG00000011029. PMID 11306702, 9923963.
- dUTP + uridine → dUDP + H+ + UMP in the cytosol. HMR_5352 (EC 2.7.1.48), encoded by ENSIPUG00000002097 or ENSIPUG00000004997 or ENSIPUG00000006985 or ENSIPUG00000011029. PMID 11306702, 11494055, 64250, 9923963.
- ADP + dUTP ⇌ ATP + dUDP in the cytosol. HMR_4673 (EC 2.7.4.6), encoded by ENSIPUG00000006600 or ENSIPUG00000009418 or ENSIPUG00000012713 or ENSIPUG00000016631 or ENSIPUG00000018174 or ENSIPUG00000019549 or ENSIPUG00000023274. PMID 132087.
- H2O + UDP → H+ + Pi + UMP in the endoplasmic reticulum. HMR_4059 (EC 3.6.1.5, 3.6.1.6), encoded by ENSIPUG00000007887 or ENSIPUG00000009670 or ENSIPUG00000013795 or ENSIPUG00000013815 or ENSIPUG00000016049 or ENSIPUG00000017764 or ENSIPUG00000020190 or ENSIPUG00000020772 or ENSIPUG00000021609 or ENSIPUG00000024018. PMID 10858452.
- H2O + UDP → H+ + Pi + UMP in the extracellular. HMR_4060 (EC 3.6.1.5, 3.6.1.6), encoded by ENSIPUG00000007887 or ENSIPUG00000009670 or ENSIPUG00000013795 or ENSIPUG00000013815 or ENSIPUG00000016049 or ENSIPUG00000017764 or ENSIPUG00000020190 or ENSIPUG00000020772 or ENSIPUG00000021609 or ENSIPUG00000024018. PMID 10858452.
- H2O + UDP-glucose → glucose-1-phosphate + 2 H+ + UMP in the cytosol. HMR_4127 (EC 3.6.1.8, 3.6.1.9, 3.6.1.45), encoded by ENSIPUG00000004957 or ENSIPUG00000018103. PMID 11579996, 11946484, 12429023, 12846830, 1315502, 2822037, 2848456, 3001038, 4403504, 7532398, 7860751, 8001561.
- CMP + H2O → cytidine + Pi in the cytosol. HMR_4177 (EC 3.1.3.5), encoded by ENSIPUG00000001699 or ENSIPUG00000003571 or ENSIPUG00000008104 or ENSIPUG00000011972 or ENSIPUG00000017895 or ENSIPUG00000021856 or ENSIPUG00000023885. PMID 7479738.
- cytidine + GTP → CMP + GDP + H+ in the cytosol. HMR_4182 (EC 2.7.1.-), encoded by ENSIPUG00000008472 or ENSIPUG00000012139 or ENSIPUG00000013128 or ENSIPUG00000022049.
- cytidine + H2O → NH3 + uridine in the cytosol. HMR_4580 (EC 3.5.4.5), encoded by ENSIPUG00000007380 or ENSIPUG00000022850 or ENSIPUG00000023900. PMID 17066440, 17560270, 17640070, 17672864, 18306229.
- cytidine + dUTP → CMP + dUDP + H+ in the cytosol. HMR_4676 (EC 2.7.1.48), encoded by ENSIPUG00000002097 or ENSIPUG00000004997 or ENSIPUG00000006985 or ENSIPUG00000011029. PMID 11306702, 9923963.
- CMP + H2O → cytidine + Pi in the extracellular. HMR_4179 (EC 3.1.3.5), encoded by ENSIPUG00000001699 or ENSIPUG00000003571 or ENSIPUG00000008104 or ENSIPUG00000011972 or ENSIPUG00000017895 or ENSIPUG00000021856 or ENSIPUG00000023885. PMID 7479738.
- CTP + H2O → CDP + H+ + Pi in the extracellular. HMR_4192 (EC 3.6.1.5), encoded by ENSIPUG00000009670 or ENSIPUG00000016049 or ENSIPUG00000017764. PMID 15652174, 16752921, 17095758.
- CDP + H2O → CMP + H+ + Pi in the extracellular. HMR_4183 (EC 3.6.1.5), encoded by ENSIPUG00000009670 or ENSIPUG00000016049 or ENSIPUG00000017764. PMID 15652174, 16752921, 17095758.
- H+ + PEP + UDP → pyruvate + UTP in the cytosol. HMR_4210 (EC 2.7.1.40), encoded by ENSIPUG00000000042 or ENSIPUG00000010651 or ENSIPUG00000017595. PMID 1009117, 7154942.
- dTDP + H+ + PEP ⇌ dTTP + pyruvate in the cytosol. HMR_6627 (EC 2.7.1.40), encoded by ENSIPUG00000000042 or ENSIPUG00000010651 or ENSIPUG00000017595. PMID 8967971, 10585400.
- dADP + dTTP ⇌ dATP + dTDP in the cytosol. HMR_6614 (EC 2.7.4.6), encoded by ENSIPUG00000006600 or ENSIPUG00000009418 or ENSIPUG00000012713 or ENSIPUG00000016631 or ENSIPUG00000018174 or ENSIPUG00000019549 or ENSIPUG00000023274. PMID 3026468.
- ADP + dTTP ⇌ ATP + dTDP in the cytosol. HMR_4635 (EC 2.7.4.6), encoded by ENSIPUG00000006600 or ENSIPUG00000009418 or ENSIPUG00000012713 or ENSIPUG00000016631 or ENSIPUG00000018174 or ENSIPUG00000019549 or ENSIPUG00000023274. PMID 132087.
- ADP + dTDP ⇌ ATP + dTMP in the cytosol. HMR_4637 (EC 2.7.4.12, 2.7.4.9), encoded by ENSIPUG00000013714. PMID 8845311.
- dTMP + H2O → Pi + thymidine in the cytosol. HMR_4056 (EC 3.1.3.5, 3.1.3.35), encoded by ENSIPUG00000001699 or ENSIPUG00000003571 or ENSIPUG00000008104 or ENSIPUG00000011972 or ENSIPUG00000017895 or ENSIPUG00000021856 or ENSIPUG00000023885. PMID 14235544, 15262124, 15990964.
- 2-deoxy-D-ribose-1-phosphate + thymine ⇌ Pi + thymidine in the cytosol. HMR_4485 (EC 2.4.2.1, 2.4.2.4), encoded by ENSIPUG00000007195 or ENSIPUG00000010116 or ENSIPUG00000019794 or ENSIPUG00000020713 or ENSIPUG00000024588. PMID 15262124, 15990964.
- 5,10-methylene-THF + dUMP ⇌ dihydrofolate + dTMP in the cytosol. HMR_4644 (EC 2.1.1.45), encoded by ENSIPUG00000006627. PMID 15375535, 15992031, 34155, 3567221, 8621617.
- ADP + UTP ⇌ ATP + UDP in the cytosol. HMR_4006 (EC 2.7.4.6), encoded by ENSIPUG00000006600 or ENSIPUG00000009418 or ENSIPUG00000012713 or ENSIPUG00000016631 or ENSIPUG00000018174 or ENSIPUG00000019549 or ENSIPUG00000023274. PMID 132087.
- ATP + NH3 + UTP → ADP + CTP + H+ + Pi in the cytosol. HMR_4032 (EC 6.3.4.2), encoded by ENSIPUG00000011419 or ENSIPUG00000015748. PMID 10064135, 7695960, 8365402, 932036.
- ADP + CTP ⇌ ATP + CDP in the cytosol. HMR_4028 (EC 2.7.4.6), encoded by ENSIPUG00000006600 or ENSIPUG00000009418 or ENSIPUG00000012713 or ENSIPUG00000016631 or ENSIPUG00000018174 or ENSIPUG00000019549 or ENSIPUG00000023274. PMID 132087.
- ATP + glutamine + H2O + UTP → ADP + CTP + glutamate + 2 H+ + Pi in the cytosol. HMR_4194 (EC 6.3.4.2), encoded by ENSIPUG00000011419 or ENSIPUG00000015748. PMID 16820675, 932036.
- H2O + UTP → H+ + PPi + UMP in the extracellular. HMR_4211 (EC 3.6.1.19), encoded by ENSIPUG00000012724. PMID 15652174, 16752921, 17095758.
- 5,6-Dihydrouracil + H2O → 3-ureidopropionate + H+ in the cytosol. HMR_4346 (EC 3.5.2.2), encoded by ENSIPUG00000022001 or ENSIPUG00000022479 or ENSIPUG00000025039. PMID 2827580.
- H+ + NADH + thymine → dihydrothymine + NAD+ in the cytosol. HMR_4470 (EC 1.3.1.2), encoded by ENSIPUG00000009281. PMID 1260500, 8615641.
- dihydrothymine + H2O → 3-ureidoisobutyrate + H+ in the cytosol. HMR_4736 (EC 3.5.2.2), encoded by ENSIPUG00000022479. PMID 17065093.
- 3-ureidoisobutyrate + H+ + H2O → CO2 + D-3-amino-isobutanoate + NH3 in the cytosol. HMR_4819 (EC 3.5.1.6), encoded by ENSIPUG00000024648. PMID 10542323, 3678231.
- 3-ureidoisobutyrate + 2 H+ + H2O → CO2 + D-3-amino-isobutanoate + NH4+ in the cytosol. Beta-Ureidopropionase (D-3-Amino-Isobutanoate Forming) (EC 3.5.1.6), encoded by ENSIPUG00000024648. PMID 11508704, 5773299.
- H+ + NADH + thymine → dihydrothymine + NAD+ in the mitochondria. HMR_4471 (EC 1.3.1.2), encoded by ENSIPUG00000009281. PMID 1260500, 8615641.
- H+ + NADPH + thymine → dihydrothymine + NADP+ in the cytosol. HMR_4472 (EC 1.3.1.2), encoded by ENSIPUG00000009281. PMID 15450176.
- orotidine-5-phosphate + PPi ⇌ orotate + PRPP in the cytosol. HMR_4577 (EC 2.4.2.10), encoded by ENSIPUG00000002984. PMID 6338005.
- (S)-dihydroorotate [cytosol] + ubiquinone [mitochondria] ⇌ orotate [cytosol] + ubiquinol [mitochondria]. HMR_4575 (EC 1.3.5.2, 1.3.1.14), encoded by ENSIPUG00000011595. PMID 184741, 199900, 216313, 2540819, 3733756, 6186531, 7196415, 8925840, 9179295.
- (S)-dihydroorotate + H2O ⇌ H+ + N-carbamoyl-L-aspartate in the cytosol. HMR_4608 (EC 3.5.2.3), encoded by ENSIPUG00000002300. PMID 2903106, 4831620.
- dCTP + H2O → dUTP + NH3 in the cytosol. HMR_4672 (EC 3.5.4.13), no gene assigned.
- dUTP + H2O → dUMP + H+ + PPi in the cytosol. DUTP Diphosphatase (EC 3.6.1.-, 3.6.1.23, 3.6.1.9), no gene assigned.
- dUMP + H2O → deoxyuridine + Pi in the cytosol. HMR_4642 (EC 3.1.3.-), encoded by ENSIPUG00000011972.
- deoxyuridine + dGTP → dGDP + dUMP + H+ in the cytosol. HMR_6623 (EC 2.7.1.21), encoded by ENSIPUG00000021545. PMID 11812127.
- dADP + H2O + mitooxidized thioredoxin → ADP + mitothioredoxin in the mitochondria. HMR_5415 (EC 1.17.4.1), encoded by (ENSIPUG00000001867 and ENSIPUG00000021332 and ENSIPUG00000024380) or ((ENSIPUG00000007231 or ENSIPUG00000009504) and ENSIPUG00000001867 and ENSIPUG00000024380). PMID 5553404, 5671058.
- H+ + mitooxidized thioredoxin + NADPH → mitothioredoxin + NADP+ in the mitochondria. HMR_5417 (EC 1.8.1.9), encoded by ENSIPUG00000017765 or ENSIPUG00000023092. PMID 5553404, 5671058.
- thioredoxin + UTP → dUTP + H2O + oxidized thioredoxin in the nucleus. HMR_6622 (EC 1.17.4.1), encoded by (ENSIPUG00000001867 and ENSIPUG00000021332 and ENSIPUG00000024380) or ((ENSIPUG00000007231 or ENSIPUG00000009504) and ENSIPUG00000001867 and ENSIPUG00000024380). PMID 6997299, 8483833.
- deoxyuridine + dGTP → dGDP + dUMP + H+ in the mitochondria. HMR_6624 (EC 2.7.1.21), encoded by ENSIPUG00000014175. PMID 11812127.
- dGDP + H2O + mitooxidized thioredoxin → GDP + mitothioredoxin in the mitochondria. HMR_5416 (EC 1.17.4.1), encoded by (ENSIPUG00000001867 and ENSIPUG00000021332 and ENSIPUG00000024380) or ((ENSIPUG00000007231 or ENSIPUG00000009504) and ENSIPUG00000001867 and ENSIPUG00000024380). PMID 5553404, 5671058.
- 2-deoxy-D-ribose-1-phosphate + H2O → deoxyribose + Pi in the cytosol. HMR_8072, no gene assigned.
- cytosine + H2O → NH3 + uracil in the cytosol. HMR_8637, no gene assigned.
- H2O + dGTP ⇌ H+ + PPi + dGMP in the extracellular. 2-Deoxyguanosine 5-Triphosphate Pyrophosphohydrolase (EC 3.6.1.19), encoded by ENSIPUG00000012724. PMID 15652174, 16752921, 17095758.
- H2O + dTTP ⇌ H+ + Pi + dTDP in the extracellular. DTTP Nucleotidohydrolase (EC 3.6.1.39), encoded by ENSIPUG00000009670 or ENSIPUG00000016049 or ENSIPUG00000017764. PMID 1320895, 6097526, 6297538.
- H2O + dTDP ⇌ H+ + Pi + dTMP in the extracellular. DTDP Diphosphohydrolase (EC 3.6.1.5), encoded by ENSIPUG00000009670 or ENSIPUG00000016049 or ENSIPUG00000017764. PMID 15652174, 16752921, 17095758.
- ATP + Pseudouridine ⇌ ADP + pseudouridine-5-phosphate in the cytosol. ATP:pseudouridine 5'-phosphotransferase (EC 2.7.1.83), no gene assigned.
- dCMP + H2O → deoxycytidine + Pi in the cytosol. HMR_4510 (EC 3.1.3.5), encoded by ENSIPUG00000001699 or ENSIPUG00000003571 or ENSIPUG00000008104 or ENSIPUG00000011972 or ENSIPUG00000017895 or ENSIPUG00000021856 or ENSIPUG00000023885. PMID 11690631, 17405878, 6284244, 7999131.
- ATP + deoxycytidine → ADP + dCMP + H+ in the cytosol. HMR_4513 (EC 2.7.1.74), encoded by ENSIPUG00000021103. PMID 12036920, 1657002, 213049, 8399394, 9342341, 9593124.
- deoxycytidine + H2O → deoxyuridine + NH3 in the cytosol. HMR_4514 (EC 3.5.4.14), encoded by ENSIPUG00000007380 or ENSIPUG00000022850 or ENSIPUG00000023900.

Genes: ENSIPUG00000006600, ENSIPUG00000009418, ENSIPUG00000012713, ENSIPUG00000016631, ENSIPUG00000018174, ENSIPUG00000019549, ENSIPUG00000023274, ENSIPUG00000016201, ENSIPUG00000017765, ENSIPUG00000023092, ENSIPUG00000002097, ENSIPUG00000006985, ENSIPUG00000011029, ENSIPUG00000001699, ENSIPUG00000003571, ENSIPUG00000008104, ENSIPUG00000011972, ENSIPUG00000017895, ENSIPUG00000021856, ENSIPUG00000023885, ENSIPUG00000011419, ENSIPUG00000015748, ENSIPUG00000002300, ENSIPUG00000002984, ENSIPUG00000007887, ENSIPUG00000009670, ENSIPUG00000013795, ENSIPUG00000013815, ENSIPUG00000016049, ENSIPUG00000017764, ENSIPUG00000020190, ENSIPUG00000020772, ENSIPUG00000021609, ENSIPUG00000024018, ENSIPUG00000004957, ENSIPUG00000018103, ENSIPUG00000008472, ENSIPUG00000012139, ENSIPUG00000013128, ENSIPUG00000022049, ENSIPUG00000000042, ENSIPUG00000010651, ENSIPUG00000017595, ENSIPUG00000012724, ENSIPUG00000015433, ENSIPUG00000009281, ENSIPUG00000022001, ENSIPUG00000022479, ENSIPUG00000025039, ENSIPUG00000007195, ENSIPUG00000010116, ENSIPUG00000019794, ENSIPUG00000020713, ENSIPUG00000024588, ENSIPUG00000021103, ENSIPUG00000007380, ENSIPUG00000022850, ENSIPUG00000023900, ENSIPUG00000001278, ENSIPUG00000005549, ENSIPUG00000009618, ENSIPUG00000009716, ENSIPUG00000011314, ENSIPUG00000011595, ENSIPUG00000013714, ENSIPUG00000018847, ENSIPUG00000006627, ENSIPUG00000004997, ENSIPUG00000024648, ENSIPUG00000001867, ENSIPUG00000021332, ENSIPUG00000024380, ENSIPUG00000007231, ENSIPUG00000009504, ENSIPUG00000021545, ENSIPUG00000014175, ENSIPUG00000023879